Organism: Cercospora berteroae. Proteins placed by automatic annotation (unreviewed entries).

Other members. Genes: CBER1_07977 (A0A2S6BVK9), CBER1_03035 (A0A2S6CHK8), CBER1_04352 (A0A2S6CJ77)

Pathway: oxidative phosphorylation (energy metabolism) in Cercospora berteroae.
